Menaquinone biosynthesis in Frondihabitans australicus

Class: Quinol/quinone metabolism. Proteins placed by automatic annotation (unreviewed entries).

Sub-pathway: menaquinol from 1,4-dihydroxy-2-naphthoate
Step 1 of 2: 1,4-dihydroxy-2-naphthoate polyprenyltransferase (EC 2.5.1.74). Genes: menA (C8E83_0146, A0A495IAM7)
  an all-trans-polyprenyl diphosphate + 1,4-dihydroxy-2-naphthoate + H(+) = a 2-demethylmenaquinol + CO2 + diphosphate [RHEA:26478]
Step 2 of 2: demethylmenaquinone methyltransferase (EC 2.1.1.163). Genes: menG (C8E83_0152, A0A495IBM9)
  a 2-demethylmenaquinol + S-adenosyl-L-methionine = a menaquinol + S-adenosyl-L-homocysteine + H(+) [RHEA:42640]

Not placed at a step:
Member: o-succinylbenzoate synthase (EC 4.2.1.113). Genes: menC (C8E83_0143, A0A495ICN1)
  (1R,6R)-6-hydroxy-2-succinyl-cyclohexa-2,4-diene-1-carboxylate = 2-succinylbenzoate + H2O [RHEA:10196]
Member: 2-succinyl-5-enolpyruvyl-6-hydroxy-3-cyclohexene-1-carboxylic-acid synthase (EC 2.2.1.9). Genes: menD (C8E83_0149, A0A495IAN3)
  isochorismate + 2-oxoglutarate + H(+) = 5-enolpyruvoyl-6-hydroxy-2-succinyl-cyclohex-3-ene-1-carboxylate + CO2 [RHEA:25593]
Member: 1,4-dihydroxy-2-naphthoyl-CoA synthase (EC 4.1.3.36). Genes: menB (C8E83_0144, A0A495IAY0)
  2-succinylbenzoyl-CoA + H(+) = 1,4-dihydroxy-2-naphthoyl-CoA + H2O [RHEA:26562]
